Pathway: Propanoate metabolism - Pseudomonas versuta
KEGG pathway ppsy00640
Organism: Pseudomonas versuta (Prokaryotes > Bacteria > other Gammaproteobacteria > Pseudomonas)
Derived from the reference map by orthology, which does not show that the pathway is active here.
Class: Metabolism > Carbohydrate metabolism

Methylcitrate cycle (module M00982, complete in this genome)
1. Oxaloacetate + Propanoyl-CoA <=> 2-Methylcitrate. 2-Methylcitrate + CoA <=> Propanoyl-CoA + Oxaloacetate + H2O (R00931, EC 2.3.3.5). Catalysed by 2-methylcitrate synthase: AOC04_02845.
2. 2-Methylcitrate => 2-Methyl-trans-aconitate. 2-Methylcitrate <=> 2-Methyl-trans-aconitate + H2O (R11263, EC 4.2.1.117). Catalysed by 2-methylcitrate dehydratase (2-methyl-trans-aconitate forming): AOC04_02850.
3. 2-Methyl-trans-aconitate <=> (Z)-But-2-ene-1,2,3-tricarboxylate (R11264, EC 5.3.3.-). Catalysed by 2-methylaconitate isomerase: AOC04_02855.
Alternative to steps 2-3: 2-Methylcitrate => (Z)-But-2-ene-1,2,3-tricarboxylate. 2-Methylcitrate <=> (Z)-But-2-ene-1,2,3-tricarboxylate + H2O (R04424, EC 4.2.1.79). Catalysed by 2-methylcitrate dehydratase: prpD (AOC04_14055).
4. (Z)-But-2-ene-1,2,3-tricarboxylate <=> (2S,3R)-3-Hydroxybutane-1,2,3-tricarboxylate. (2S,3R)-3-Hydroxybutane-1,2,3-tricarboxylate <=> (Z)-But-2-ene-1,2,3-tricarboxylate + H2O (R04425, EC 4.2.1.99). Catalysed by aconitate hydratase 2 / 2-methylisocitrate dehydratase: AOC04_13810; aconitate hydratase A / 2-methylisocitrate dehydratase: AOC04_05120.
5. (2S,3R)-3-Hydroxybutane-1,2,3-tricarboxylate <=> Succinate. (2S,3R)-3-Hydroxybutane-1,2,3-tricarboxylate <=> Pyruvate + Succinate (R00409, EC 4.1.3.30). Catalysed by isocitrate/methylisocitrate lyase: AOC04_04625; methylisocitrate lyase: prpB (AOC04_02840).
6. Succinate => Fumarate. Quinone + Succinate <=> Hydroquinone + Fumarate (R02164, EC 1.3.5.1). Catalysed by succinate dehydrogenase flavoprotein subunit: sdhA (AOC04_04450); succinate dehydrogenase iron-sulfur subunit: sdhB (AOC04_04455); succinate dehydrogenase cytochrome b subunit: AOC04_04440; succinate dehydrogenase membrane anchor subunit: AOC04_04445.
7. Fumarate => (S)-Malate. (S)-Malate <=> Fumarate + H2O (R01082, EC 4.2.1.2). Catalysed by fumarate hydratase, class I: AOC04_14065; fumarate hydratase, class II: AOC04_04760, aspA (AOC04_16155).
8. (S)-Malate => Oxaloacetate. (S)-Malate + Quinone <=> Oxaloacetate + Hydroquinone (R00361, EC 1.1.5.4). Catalysed by malate dehydrogenase (quinone): AOC04_00770, AOC04_10350.

Further reactions
Propanoyl-CoA <=> Propenoyl-CoA. Electron-transferring flavoprotein + Propanoyl-CoA <=> Reduced electron-transferring flavoprotein + Propenoyl-CoA (R04432, EC 1.3.8.1). Catalysed by butyryl-CoA dehydrogenase: AOC04_06515.
Propenoyl-CoA <=> 3-Hydroxypropionyl-CoA. 3-Hydroxypropionyl-CoA <=> Propenoyl-CoA + H2O (R03045, EC 4.2.1.17). Catalysed by enoyl-CoA hydratase: AOC04_06520, AOC04_07900; 3-hydroxyacyl-CoA dehydrogenase / enoyl-CoA hydratase / 3-hydroxybutyryl-CoA epimerase / enoyl-CoA isomerase: fadB (AOC04_03745).
3-Oxopropanoate => Acetyl-CoA. 3-Oxopropanoate + CoA + NAD+ <=> Acetyl-CoA + CO2 + NADH + H+ (R00705, EC 1.2.1.18, 1.2.1.27). Catalysed by malonate-semialdehyde dehydrogenase (acetylating) / methylmalonate-semialdehyde dehydrogenase: AOC04_05930, AOC04_17285, AOC04_17375.
3-Oxopropanoate => Acetyl-CoA. 3-Oxopropanoate + CoA + NADP+ <=> Acetyl-CoA + CO2 + NADPH + H+ (R00706, EC 1.2.1.18). Catalysed by malonate-semialdehyde dehydrogenase (acetylating) / methylmalonate-semialdehyde dehydrogenase: AOC04_05930, AOC04_17285, AOC04_17375.
Propanoyl-CoA <=> Propionyladenylate. Propionyladenylate + CoA <=> AMP + Propanoyl-CoA (R00926, EC 6.2.1.1). Catalysed by acetyl-CoA synthetase: AOC04_06500, AOC04_14515.
Propionyladenylate <=> Propanoate. ATP + Propanoate <=> Diphosphate + Propionyladenylate (R01354, EC 6.2.1.1). Catalysed by acetyl-CoA synthetase: AOC04_06500, AOC04_14515.
Propanoyl phosphate <=> Propanoyl-CoA. Propanoyl-CoA + Orthophosphate <=> Propanoyl phosphate + CoA (R00921, EC 2.3.1.8). Catalysed by phosphate acetyltransferase: AOC04_16010.
Thiamin diphosphate + 2-Oxobutanoate => 2-(alpha-Hydroxypropyl)thiamine diphosphate. 2-Oxobutanoate + Thiamin diphosphate <=> 2-(alpha-Hydroxypropyl)thiamine diphosphate + CO2 (R10996, EC 1.2.4.4). Catalysed by 2-oxoisovalerate dehydrogenase E1 component subunit alpha: AOC04_11805; 2-oxoisovalerate dehydrogenase E1 component subunit beta: AOC04_11810.
2-(alpha-Hydroxypropyl)thiamine diphosphate + Enzyme N6-(lipoyl)lysine <=> Enzyme N6-(S-propyldihydrolipoyl)lysine + Thiamin diphosphate (R10997, EC 1.2.4.4). Catalysed by 2-oxoisovalerate dehydrogenase E1 component subunit alpha: AOC04_11805; 2-oxoisovalerate dehydrogenase E1 component subunit beta: AOC04_11810.
Enzyme N6-(S-propyldihydrolipoyl)lysine => Enzyme N6-(dihydrolipoyl)lysine + Propanoyl-CoA. Propanoyl-CoA + Enzyme N6-(dihydrolipoyl)lysine <=> CoA + Enzyme N6-(S-propyldihydrolipoyl)lysine (R10998, EC 2.3.1.168). Catalysed by 2-oxoisovalerate dehydrogenase E2 component (dihydrolipoyl transacylase): AOC04_11815.
Enzyme N6-(dihydrolipoyl)lysine => Enzyme N6-(lipoyl)lysine. Enzyme N6-(dihydrolipoyl)lysine + NAD+ <=> Enzyme N6-(lipoyl)lysine + NADH + H+ (R07618, EC 1.8.1.4). Catalysed by dihydrolipoyl dehydrogenase: AOC04_04470, AOC04_11820, AOC04_22970.
3-Oxopropanoate <=> beta-Alanine. L-Alanine + 3-Oxopropanoate <=> Pyruvate + beta-Alanine (R00907, EC 2.6.1.18). Catalysed by beta-alanine--pyruvate transaminase: AOC04_08345, AOC04_17380.
beta-Alanine <=> 3-Oxopropanoate. beta-Alanine + 2-Oxoglutarate <=> 3-Oxopropanoate + L-Glutamate (R00908, EC 2.6.1.19). Catalysed by 4-aminobutyrate aminotransferase / (S)-3-amino-2-methylpropionate transaminase / 5-aminovalerate transaminase: AOC04_01675.
Acetyl-CoA => Malonyl-CoA. ATP + Acetyl-CoA + HCO3- <=> ADP + Orthophosphate + Malonyl-CoA (R00742, EC 6.4.1.2). Catalysed by acetyl-CoA carboxylase, biotin carboxylase subunit: AOC04_17670; acetyl-CoA carboxylase carboxyl transferase subunit alpha: AOC04_15075; acetyl-CoA carboxylase carboxyl transferase subunit beta: AOC04_10040; acetyl-CoA carboxylase biotin carboxyl carrier protein: AOC04_17665.
(S)-Methylmalonate semialdehyde => Propanoyl-CoA. (S)-Methylmalonate semialdehyde + CoA + NAD+ <=> Propanoyl-CoA + CO2 + NADH + H+ (R00935, EC 1.2.1.27). Catalysed by malonate-semialdehyde dehydrogenase (acetylating) / methylmalonate-semialdehyde dehydrogenase: AOC04_05930, AOC04_17285, AOC04_17375.
Succinate <=> Succinyl-CoA. ATP + Succinate + CoA <=> ADP + Orthophosphate + Succinyl-CoA (R00405, EC 6.2.1.5). Catalysed by succinyl-CoA synthetase alpha subunit: AOC04_04480; succinyl-CoA synthetase beta subunit: sucC (AOC04_04475).
Glycerone phosphate => Methylglyoxal. Glycerone phosphate <=> Methylglyoxal + Orthophosphate (R01016, EC 4.2.3.3). Catalysed by methylglyoxal synthase: AOC04_14755.
Hydroxyacetone => Propane-1,2-diol. Propane-1,2-diol + NAD+ <=> Hydroxyacetone + NADH + H+ (R10717, EC 1.1.1.6). Catalysed by glycerol dehydrogenase: gldA (AOC04_06230).
(S)-Lactaldehyde <=> Methylglyoxal. (S)-Lactaldehyde + NAD+ <=> Methylglyoxal + NADH + H+ (R10715, EC 1.1.1.6). Catalysed by glycerol dehydrogenase: gldA.

Modules complete in this genome
Methylcitrate cycle (M00982)
